# Vesicle trafficking > Golgi-ER retrograde trafficking > vesicle tethering > COG tethering complex > component COG8

Organism: Brachypodium distachyon
Source: MapMan bin assignment (PLAZA 5.0)

Genes assigned to this bin (1):
- LOC100831973 (conserved oligomeric Golgi complex subunit 8)

Identifier: 22.2.3.1.8
Parent bin: Vesicle trafficking > Golgi-ER retrograde trafficking > vesicle tethering > COG tethering complex
